AGORA2 Cronobacter sakazakii ES15: Pyruvate metabolism
Organism: Cronobacter sakazakii ES15
32 reactions and 61 genes.

1. S-(2-Hydroxyacyl)glutathione hydrolase
   H2O + S-(2-Hydroxyacyl)glutathione ⇌ 2-Hydroxy carboxylate + Reduced glutathione  (cytosol)
   Genes: WP_014728095.1

2. Lactoylglutathione Lyase, EC 4.4.1.5
   Reduced glutathione + methylglyoxal → (R)-S-lactoylglutathionate(1-)  (cytosol)
   Genes: WP_014729115.1 or ES15_RS10835 or gloA [WP_004385022.1]

3. Hydroxyacylglutathione Hydrolase, EC 3.1.2.6
   H2O + (R)-S-lactoylglutathionate(1-) → Reduced glutathione + H+ + D-lactate  (cytosol)
   Genes: (WP_014729541.1 or ES15_RS15630) or WP_014728095.1

4. D-Lactate dehydrogenase irreversible, EC 1.1.2.4, 1.1.2.5
   2 Ferricytochrome c + D-lactate → 2 Ferrocytochrome C + 2 H+ + Pyruvate  (cytosol)
   Genes: ES15_RS06835 or ES15_RS09435 or WP_014728501.1

5. 2-aceto-2-hydroxybutanoate synthase, EC 2.2.1.6
   2-Oxobutanoate + H+ + Pyruvate → (S)-2-Aceto-2-hydroxybutanoate + CO2  (cytosol)
   Genes: alsS [WP_007847733.1]

6. D-Lactate Dehydrogenase, EC 1.1.1.28
   D-lactate + NAD+ ⇌ H+ + NADH + Pyruvate  (cytosol)
   Genes: (WP_014728501.1 or ES15_RS09435 or ES15_RS06835) or (ES15_RS06835 or WP_014728501.1 or ES15_RS09435)

7. pyruvate formate lyase, EC 2.3.1.54
   CoA + Pyruvate → Acetyl-CoA + Formate  (cytosol)
   Genes: (ES15_RS04830 or ES15_RS12700 or ES15_RS09150) or (ES15_RS09155 or ES15_RS12705)

8. acetaldehyde dehydrogenase (acetylating), EC 1.2.1.10
   Acetaldehyde + CoA + NAD+ ⇌ Acetyl-CoA + H+ + NADH  (cytosol)
   Genes: ES15_RS08930

9. Acetyl-CoA:carbon-dioxide ligase (ADP-forming), EC 6.4.1.2
   Acetyl-CoA + Carboxybiotin-carboxyl-carrier protein → Holocarboxylase (biotin covalent bound to Lys residue of apoC) + Malonyl-CoA  (cytosol)
   Genes: ES15_RS05865 and ES15_RS15770

10. Pyruvate-flavodoxin oxidoreductase (EC 1.2.7.-), EC 1.2.7.1
   Acetyl-CoA + CO2 + Reduced ferredoxin ⇌ CoA + Oxidized ferredoxin + H+ + Pyruvate  (cytosol)
   Genes: ES15_RS09420

11. pyruvate oxidase, EC 1.2.2.2
   H2O + Pyruvate + Ubiquinone-8 → Acetate + CO2 + Ubiquinol-8  (cytosol)
   Genes: ES15_RS12815

12. acetate kinase, EC 2.7.2.1
   Acetate + ATP ⇌ Acetyl phosphate + ADP  (cytosol)
   Genes: ackA [WP_004387827.1] or ES15_RS05975

13. acylphosphatase (2), EC 3.6.1.7
   Acetyl phosphate + H2O → Acetate + H+ + phosphate  (cytosol)
   Genes: ES15_RS12415

14. Pyrophosphate:acetate phosphotransferase
   Acetate + Diphosphate → Acetyl phosphate + phosphate  (cytosol)
   Genes: ES15_RS17195 or WP_014729706.1

15. phosphotransacetylase, EC 2.3.1.8
   Acetyl-CoA + phosphate ⇌ Acetyl phosphate + CoA  (cytosol)
   Genes: pta [WP_004387826.1] or ES15_RS05970

16. pyruvate decarboxylase, EC 4.1.1.1
   H+ + Pyruvate → Acetaldehyde + CO2  (cytosol)
   Genes: ES15_RS05640 or ES15_RS05640

17. pyruvate oxidase, EC 1.2.3.3
   H+ + O2 + phosphate + Pyruvate → Acetyl phosphate + CO2 + Hydrogen peroxide  (cytosol)
   Genes: ES15_RS04780 or WP_004386727.1

18. D-lactate dehydrogenase, EC 1.1.2.4
   D-lactate + Ubiquinone-8 → Pyruvate + Ubiquinol-8  (cytosol)
   Genes: ES15_RS06835 or ES15_RS09435 or WP_014728501.1

19. L-Citramalyl-CoA hydro-lyase
   (3S)-citramalyl-CoA(5-) ⇌ H2O + itaconyl-CoA(5-)  (cytosol)
   Genes: dgoD [WP_007891107.1] or ES15_RS19495

20. aldehyde dehydrogenase (aminoacetaldehyde, nad[c]), EC 1.2.1.3
   Aminoacetaldehyde + H2O + NAD+ ⇌ Glycine + 2 H+ + NADH  (cytosol)
   Genes: ES15_RS09405 or WP_007850080.1 or WP_014728802.1 or gapA [WP_004386625.1]

21. acetoin dehydrogenase, EC 1.1.1.5
   (R)-Acetoin + NAD+ → Diacetyl + H+ + NADH  (cytosol)
   Genes: ES15_RS05695

22. (R)-Acetoin racemase
   (R)-Acetoin ⇌ (S)-Acetoin  (cytosol)
   Genes: ES15_RS01445 or rpe [WP_007753071.1]

23. 2-Oxogluterate synthase, EC 1.2.4.2, 1.8.1.4, 2.3.1.61
   CO2 + NADH + Succinyl-CoA → 2-Oxoglutarate + CoA + NAD+  (cytosol)
   Genes: ES15_RS13545 or ES15_RS13540

24. alcohol dehydrogenase (glycerol), EC 1.1.1.1
   D-Glyceraldehyde + H+ + NADH ⇌ Glycerol + NAD+  (cytosol)
   Genes: ES15_RS17110 or ES15_RS00575 or WP_014728938.1 or ES15_RS08930 or ES15_RS19075 or WP_014729851.1 or WP_014729694.1 or WP_014728768.1 or ES15_RS09410 or ES15_RS10160

25. Lactaldehyde Dehydrogenase, EC 1.2.1.22
   H2O + (S)-lactaldehyde + NAD+ → 2 H+ + L-lactate + NADH  (cytosol)
   Genes: ES15_RS18965 or ES15_RS09510

26. S lactate acetaldehyde lyase formate forming
   L-lactate → Acetaldehyde + Formate  (cytosol)
   Genes: ES15_RS16750

27. L-Lactate dehydrogenase, irreversible
   2 Ferricytochrome c + L-lactate → 2 Ferrocytochrome C + 2 H+ + Pyruvate  (cytosol)
   Genes: CsakCS931_RS05925 [WP_014728853.1] or ES15_RS09900 or ES15_RS18920

28. L-Lactate dehydrogenase (ubiquinone), EC 1.1.2.3
   L-lactate + Ubiquinone-8 → Pyruvate + Ubiquinol-8  (cytosol)
   Genes: CsakCS931_RS05925 [WP_014728853.1] or ES15_RS09900 or ES15_RS18920

29. L-Lactate dehydrogenase (menaquinone), EC 1.1.2.3
   L-lactate + Menaquinone 8 → Menaquinol 8 + Pyruvate  (cytosol)
   Genes: ES15_RS18920 or ES15_RS09900 or CsakCS931_RS05925 [WP_014728853.1]

30. Malic Enzyme (NADP), EC 1.1.1.40
   L-malate + NADP+ → CO2 + NADPH + Pyruvate  (cytosol)
   Genes: ES15_RS05345

31. Methylglyoxal Synthase, EC 4.2.3.3
   Dihydroxyacetone phosphate → methylglyoxal + phosphate  (cytosol)
   Genes: mgsA [WP_004385417.1] or ES15_RS12435

32. phosphoenolpyruvate carboxylase, EC 4.1.1.31
   CO2 + H2O + Phosphoenolpyruvate → H+ + Oxaloacetate + phosphate  (cytosol)
   Genes: WP_041460906.1 or ES15_RS18785

Genes: WP_014728095.1, dgoD, ES15_RS19495, ES15_RS09405, WP_007850080.1, WP_014728802.1, gapA, ES15_RS08930, ES15_RS05865, ES15_RS15770, alsS, ackA, ES15_RS05975, ES15_RS05695, ES15_RS01445, rpe, ES15_RS12415, ES15_RS13545, ES15_RS13540, ES15_RS17110, ES15_RS00575, WP_014728938.1, ES15_RS19075, WP_014729851.1, WP_014729694.1, WP_014728768.1, ES15_RS09410, ES15_RS10160, ES15_RS06835, ES15_RS09435, WP_014728501.1, WP_014729541.1, ES15_RS15630, ES15_RS16750, ES15_RS18965, ES15_RS09510, WP_014729115.1, ES15_RS10835, gloA, CsakCS931_RS05925, ES15_RS09900, ES15_RS18920, ES15_RS05345, mgsA, ES15_RS12435, ES15_RS04830, ES15_RS12700, ES15_RS09150, ES15_RS09155, ES15_RS12705, ES15_RS09420, ES15_RS12815, WP_041460906.1, ES15_RS18785, ES15_RS17195, WP_014729706.1, pta, ES15_RS05970, ES15_RS05640, ES15_RS04780, WP_004386727.1